Histidine metabolism - Thiomonas arsenitoxydans
KEGG pathway thi00340
Organism: Thiomonas arsenitoxydans (Prokaryotes > Bacteria > Betaproteobacteria > Thiomonas)
Genes are placed on KEGG's reference pathway by orthology. The organism may not use every step.
Class: Metabolism > Amino acid metabolism

## Histidine biosynthesis, PRPP => histidine (module M00026, complete in this genome)
(1) 5-Phospho-alpha-D-ribose 1-diphosphate <=> 1-(5-Phospho-D-ribosyl)-ATP. 1-(5-Phospho-D-ribosyl)-ATP + Diphosphate <=> ATP + 5-Phospho-alpha-D-ribose 1-diphosphate (R01071, EC 2.4.2.17). Catalysed by ATP phosphoribosyltransferase: THI_1112; ATP phosphoribosyltransferase regulatory subunit: THI_2188.
(2) 1-(5-Phospho-D-ribosyl)-ATP => Phosphoribosyl-AMP. 1-(5-Phospho-D-ribosyl)-ATP + H2O <=> Phosphoribosyl-AMP + Diphosphate (R04035, EC 3.6.1.31). Catalysed by phosphoribosyl-AMP cyclohydrolase / phosphoribosyl-ATP pyrophosphohydrolase: THI_1119.
(3) Phosphoribosyl-AMP => 5-(5-Phospho-D-ribosylaminoformimino)-1-(5-phosphoribosyl)-imidazole-4-carboxamide. Phosphoribosyl-AMP + H2O <=> 5-(5-Phospho-D-ribosylaminoformimino)-1-(5-phosphoribosyl)-imidazole-4-carboxamide (R04037, EC 3.5.4.19). Catalysed by phosphoribosyl-AMP cyclohydrolase / phosphoribosyl-ATP pyrophosphohydrolase: THI_1119.
(4) 5-(5-Phospho-D-ribosylaminoformimino)-1-(5-phosphoribosyl)-imidazole-4-carboxamide <=> N-(5'-Phospho-D-1'-ribulosylformimino)-5-amino-1-(5''-phospho-D-ribosyl)-4-imidazolecarboxamide (R04640, EC 5.3.1.16). Catalysed by phosphoribosylformimino-5-aminoimidazole carboxamide ribotide isomerase: hisA (THI_1117).
(5) N-(5'-Phospho-D-1'-ribulosylformimino)-5-amino-1-(5''-phospho-D-ribosyl)-4-imidazolecarboxamide => D-erythro-1-(Imidazol-4-yl)glycerol 3-phosphate. N-(5'-Phospho-D-1'-ribulosylformimino)-5-amino-1-(5''-phospho-D-ribosyl)-4-imidazolecarboxamide + L-Glutamine <=> D-erythro-1-(Imidazol-4-yl)glycerol 3-phosphate + 1-(5'-Phosphoribosyl)-5-amino-4-imidazolecarboxamide + L-Glutamate (R04558, EC 4.3.2.10). Catalysed by imidazole glycerol-phosphate synthase subunit HisF: hisF (THI_1118); imidazole glycerol-phosphate synthase subunit HisH: THI_1116.
(6) D-erythro-1-(Imidazol-4-yl)glycerol 3-phosphate => 3-(Imidazol-4-yl)-2-oxopropyl phosphate. D-erythro-1-(Imidazol-4-yl)glycerol 3-phosphate <=> 3-(Imidazol-4-yl)-2-oxopropyl phosphate + H2O (R03457, EC 4.2.1.19). Catalysed by imidazoleglycerol-phosphate dehydratase: hisB (THI_1115).
(7) 3-(Imidazol-4-yl)-2-oxopropyl phosphate <=> L-Histidinol phosphate. L-Histidinol phosphate + 2-Oxoglutarate <=> 3-(Imidazol-4-yl)-2-oxopropyl phosphate + L-Glutamate (R03243, EC 2.6.1.9). Catalysed by histidinol-phosphate aminotransferase: THI_1114, hisC (THI_2304).
(8) L-Histidinol phosphate => L-Histidinol. L-Histidinol phosphate + H2O <=> L-Histidinol + Orthophosphate (R03013, EC 3.1.3.15). Catalysed by histidinol-phosphatase: THI_1284.
(9) L-Histidinol => L-Histidinal. L-Histidinol + NAD+ <=> L-Histidinal + NADH + H+ (R03012, EC 1.1.1.23). Catalysed by histidinol dehydrogenase: THI_1113.
(10) L-Histidinal => L-Histidine. L-Histidinal + H2O + NAD+ <=> L-Histidine + NADH + H+ (R01163, EC 1.1.1.23). Catalysed by histidinol dehydrogenase: THI_1113.

## Histidine degradation, histidine => N-formiminoglutamate => glutamate (module M00045, complete in this genome)
(1) L-Histidine => Urocanate. L-Histidine <=> Urocanate + Ammonia (R01168, EC 4.3.1.3). Catalysed by histidine ammonia-lyase: hutH (THI_0804).
(2) Urocanate => 4-Imidazolone-5-propanoate. 4-Imidazolone-5-propanoate <=> Urocanate + H2O (R02914, EC 4.2.1.49). Catalysed by urocanate hydratase: hutU (THI_0805).
(3) 4-Imidazolone-5-propanoate => N-Formimino-L-glutamate. 4-Imidazolone-5-propanoate + H2O <=> N-Formimino-L-glutamate (R02288, EC 3.5.2.7). Catalysed by imidazolonepropionase: THI_0809.
(4) N-Formimino-L-glutamate => N-Formyl-L-glutamate. N-Formimino-L-glutamate + H2O <=> N-Formyl-L-glutamate + Ammonia (R02286, EC 3.5.3.13). Catalysed by formimidoylglutamate deiminase: THI_0811.
(5) N-Formyl-L-glutamate => L-Glutamate. N-Formyl-L-glutamate + H2O <=> Formate + L-Glutamate (R00525, EC 3.5.1.68). Catalysed by N-formylglutamate deformylase: THI_0810.

## Further reactions
  L-Glutamate + L-Cysteine => gamma-L-Glutamyl-L-cysteine. ATP + L-Glutamate + L-Cysteine <=> ADP + Orthophosphate + gamma-L-Glutamyl-L-cysteine (R00894, EC 6.3.2.2). Catalysed by glutamate---cysteine ligase: THI_3372.
  L-Histidine => Hercynine. L-Histidine + 3 S-Adenosyl-L-methionine + H+ <=> Hercynine + 3 S-Adenosyl-L-homocysteine (R01169, EC 2.1.1.44). Catalysed by L-histidine Nalpha-methyltransferase: THI_0873.

## Modules complete in this genome
  Histidine biosynthesis, PRPP => histidine (M00026)
  Histidine degradation, histidine => N-formiminoglutamate => glutamate (M00045)
